One subsystem of AGORA2 Enterococcus gallinarum ERR2221329, a genome-scale metabolic model of Enterococcus gallinarum ERR2221329, version 2.01: 31 reactions and 50 genes.

1. 6-phospho-beta-glucosidase, EC 3.2.1.86
   H2O + Salicin 6-phosphate => 2-(Hydroxymethyl)phenol + D-Glucose 6-phosphate  (cytosol)
   Genes: ERR2221329.contigs.RAST.CDS.3078 or ERR2221329.contigs.RAST.CDS.172 or ERR2221329.contigs.RAST.CDS.1852 or ERR2221329.contigs.RAST.CDS.1853 or ERR2221329.contigs.RAST.CDS.1986 or ERR2221329.contigs.RAST.CDS.252 or ERR2221329.contigs.RAST.CDS.606 or ERR2221329.contigs.RAST.CDS.2723 or ERR2221329.contigs.RAST.CDS.2552 or ERR2221329.contigs.RAST.CDS.2405 or ERR2221329.contigs.RAST.CDS.260 or ERR2221329.contigs.RAST.CDS.1288 or ERR2221329.contigs.RAST.CDS.3077 or ERR2221329.contigs.RAST.CDS.3079 or ERR2221329.contigs.RAST.CDS.1215 or ERR2221329.contigs.RAST.CDS.221
   MetaNetX MNXR68225

2. alpha-D-Glucose 6-phosphate ketol-isomerase, EC 5.3.1.9
   D-Glucose 6-phosphate <=> beta-D-glucose 6-phosphate  (cytosol)
   Genes: ERR2221329.contigs.RAST.CDS.1499
   MetaNetX MNXR69084

3. beta-D-Glucose 6-phosphate ketol-isomerase, EC 5.3.1.9
   beta-D-glucose 6-phosphate <=> D-Fructose 6-phosphate  (cytosol)
   Genes: ERR2221329.contigs.RAST.CDS.1499
   MetaNetX MNXR82946

4. Phosphofructokinase, EC 2.7.1.11
   ATP + D-Fructose 6-phosphate => ADP + D-Fructose 1,6-bisphosphate + H+  (cytosol)
   Genes: ERR2221329.contigs.RAST.CDS.1515
   MetaNetX MNXR102507

5. Fructose-Bisphosphate Aldolase, EC 4.1.2.13
   D-Fructose 1,6-bisphosphate <=> Dihydroxyacetone phosphate + Glyceraldehyde 3-phosphate  (cytosol)
   Genes: ERR2221329.contigs.RAST.CDS.336 or ERR2221329.contigs.RAST.CDS.2396
   Rhea 14732; KEGG R01068; MetaNetX MNXR99459

6. Triose-Phosphate Isomerase, EC 5.3.1.1
   Dihydroxyacetone phosphate <=> Glyceraldehyde 3-phosphate  (cytosol)
   Genes: ERR2221329.contigs.RAST.CDS.403 or ERR2221329.contigs.RAST.CDS.2395
   KEGG R01015; MetaNetX MNXR104918

7. Glyceraldehyde-3-Phosphate Dehydrogenase, EC 1.2.1.12, 1.2.1.59
   Glyceraldehyde 3-phosphate + NAD+ + phosphate <=> 3-Phospho-D-glyceroyl phosphate + H+ + NADH  (cytosol)
   Genes: ERR2221329.contigs.RAST.CDS.405 or ERR2221329.contigs.RAST.CDS.1053
   Rhea 10303; KEGG R01061; MetaNetX MNXR100040

8. Phosphoglycerate Kinase, EC 2.7.2.3
   3-Phospho-D-glycerate + ATP <=> 3-Phospho-D-glyceroyl phosphate + ADP  (cytosol)
   Genes: ERR2221329.contigs.RAST.CDS.404
   Rhea 14804; KEGG R01512; MetaNetX MNXR102538

9. Fructose-Bisphosphatase, EC 3.1.3.11
   D-Fructose 1,6-bisphosphate + H2O => D-Fructose 6-phosphate + phosphate  (cytosol)
   Genes: ERR2221329.contigs.RAST.CDS.1233
   MetaNetX MNXR99465

10. Glucose-6-Phosphate Isomerase, EC 5.3.1.9
   D-Glucose 6-phosphate <=> D-Fructose 6-phosphate  (cytosol)
   Genes: ERR2221329.contigs.RAST.CDS.1499
   MetaNetX MNXR102535

11. phosphoglucomutase, EC 5.4.2.2
   beta D-Glucose 1-phosphate <=> beta-D-glucose 6-phosphate  (cytosol)
   Genes: ERR2221329.contigs.RAST.CDS.1205
   MetaNetX MNXR6562

12. Phosphoglucomutase, EC 5.4.2.2, 5.4.2.5, 5.4.2.8
   D-Glucose 1-phosphate <=> D-Glucose 6-phosphate  (cytosol)
   Genes: ERR2221329.contigs.RAST.CDS.3084
   KEGG R08639; MetaNetX MNXR102548

13. Salicin 6 phosphate glucohydrolase, EC 3.2.1.86
   H2O + Salicin 6-phosphate => 2-(Hydroxymethyl)phenol + beta-D-glucose 6-phosphate  (cytosol)
   Genes: ERR2221329.contigs.RAST.CDS.221 or ERR2221329.contigs.RAST.CDS.1215 or ERR2221329.contigs.RAST.CDS.3077 or ERR2221329.contigs.RAST.CDS.3079 or ERR2221329.contigs.RAST.CDS.1288 or ERR2221329.contigs.RAST.CDS.260 or ERR2221329.contigs.RAST.CDS.2405 or ERR2221329.contigs.RAST.CDS.2552 or ERR2221329.contigs.RAST.CDS.2723 or ERR2221329.contigs.RAST.CDS.252 or ERR2221329.contigs.RAST.CDS.606 or ERR2221329.contigs.RAST.CDS.1986 or ERR2221329.contigs.RAST.CDS.1853 or ERR2221329.contigs.RAST.CDS.1852 or ERR2221329.contigs.RAST.CDS.3078 or ERR2221329.contigs.RAST.CDS.172
   MetaNetX MNXR54928

14. Arbutin 6-phosphate glucohydrolase, EC 3.2.1.86
   Arbutin 6-phosphate + H2O => D-Glucose 6-phosphate + Hydroquinone  (cytosol)
   Genes: ERR2221329.contigs.RAST.CDS.1852 or ERR2221329.contigs.RAST.CDS.1986 or ERR2221329.contigs.RAST.CDS.1853 or ERR2221329.contigs.RAST.CDS.606 or ERR2221329.contigs.RAST.CDS.252 or ERR2221329.contigs.RAST.CDS.3078 or ERR2221329.contigs.RAST.CDS.172 or ERR2221329.contigs.RAST.CDS.1288 or ERR2221329.contigs.RAST.CDS.260 or ERR2221329.contigs.RAST.CDS.3077 or ERR2221329.contigs.RAST.CDS.3079 or ERR2221329.contigs.RAST.CDS.221 or ERR2221329.contigs.RAST.CDS.1215 or ERR2221329.contigs.RAST.CDS.2723 or ERR2221329.contigs.RAST.CDS.2552 or ERR2221329.contigs.RAST.CDS.2405
   MetaNetX MNXR80352

15. Arbutin 6-phosphate glucohydrolase, EC 3.2.1.86
   Arbutin 6-phosphate + H2O => beta-D-glucose 6-phosphate + Hydroquinone  (cytosol)
   Genes: ERR2221329.contigs.RAST.CDS.3078 or ERR2221329.contigs.RAST.CDS.172 or ERR2221329.contigs.RAST.CDS.1852 or ERR2221329.contigs.RAST.CDS.252 or ERR2221329.contigs.RAST.CDS.606 or ERR2221329.contigs.RAST.CDS.1853 or ERR2221329.contigs.RAST.CDS.1986 or ERR2221329.contigs.RAST.CDS.2552 or ERR2221329.contigs.RAST.CDS.2723 or ERR2221329.contigs.RAST.CDS.2405 or ERR2221329.contigs.RAST.CDS.260 or ERR2221329.contigs.RAST.CDS.1288 or ERR2221329.contigs.RAST.CDS.1215 or ERR2221329.contigs.RAST.CDS.221 or ERR2221329.contigs.RAST.CDS.3079 or ERR2221329.contigs.RAST.CDS.3077
   MetaNetX MNXR79708

16. Acetyl Coenzyme A Synthetase, EC 6.2.1.1
   Acetate + ATP + CoA => Acetyl-CoA + AMP + Diphosphate  (cytosol)
   Rhea 23179; KEGG R00235; MetaNetX MNXR95413

17. pyruvate dehydrogenase (dihydrolipoamide) reversible, EC 2.3.1.12
   S-Acetyldihydrolipoamide + CoA <=> Acetyl-CoA + dihydrolipoamide  (cytosol)
   Genes: ERR2221329.contigs.RAST.CDS.1768 or ERR2221329.contigs.RAST.CDS.45
   MetaNetX MNXR55828

18. pyruvate dehydrogenase (dihydrolipoamide dehydrogenase), EC 1.8.1.4
   dihydrolipoamide + NAD+ => H+ + lipoamide + NADH  (cytosol)
   Genes: ERR2221329.contigs.RAST.CDS.48 or ERR2221329.contigs.RAST.CDS.1767
   MetaNetX MNXR55548

19. alcohol dehydrogenase (ethanol), EC 1.1.1.1, 1.1.1.71
   Ethanol + NAD+ <=> Acetaldehyde + H+ + NADH  (cytosol)
   Genes: ERR2221329.contigs.RAST.CDS.268 or ERR2221329.contigs.RAST.CDS.480 or ERR2221329.contigs.RAST.CDS.2125
   Rhea 25293; KEGG R00754; MetaNetX MNXR95725

20. 6-phospho-beta-glucosidase, EC 3.2.1.86
   6-Phospho-beta-D-glucosyl-(1,4)-D-glucose + H2O => D-Glucose 6-phosphate + D-glucose  (cytosol)
   Genes: ERR2221329.contigs.RAST.CDS.2405 or ERR2221329.contigs.RAST.CDS.2552 or ERR2221329.contigs.RAST.CDS.2723 or ERR2221329.contigs.RAST.CDS.1215 or ERR2221329.contigs.RAST.CDS.221 or ERR2221329.contigs.RAST.CDS.3079 or ERR2221329.contigs.RAST.CDS.3077 or ERR2221329.contigs.RAST.CDS.260 or ERR2221329.contigs.RAST.CDS.1288 or ERR2221329.contigs.RAST.CDS.3078 or ERR2221329.contigs.RAST.CDS.172 or ERR2221329.contigs.RAST.CDS.252 or ERR2221329.contigs.RAST.CDS.606 or ERR2221329.contigs.RAST.CDS.1853 or ERR2221329.contigs.RAST.CDS.1986 or ERR2221329.contigs.RAST.CDS.1852
   MetaNetX MNXR93692

21. aldose 1-epimerase (glucose), reversible, EC 5.1.3.3
   beta D-glucose <=> D-glucose  (cytosol)
   Genes: ERR2221329.contigs.RAST.CDS.1415
   MetaNetX MNXR93728

22. Hexokinase (D-Glucose:ATP), EC 2.7.1.1, 2.7.1.2
   ATP + D-glucose => ADP + D-Glucose 6-phosphate + H+  (cytosol)
   Genes: ERR2221329.contigs.RAST.CDS.697
   Rhea 17828; KEGG R00299; MetaNetX MNXR100612

23. Enolase, EC 4.2.1.11
   D-Glycerate 2-phosphate <=> H2O + Phosphoenolpyruvate  (cytosol)
   Genes: ERR2221329.contigs.RAST.CDS.402
   Rhea 10167; KEGG R00658; MetaNetX MNXR97932

24. Pyruvate Kinase, EC 2.7.1.40
   ADP + H+ + Phosphoenolpyruvate => ATP + Pyruvate  (cytosol)
   Genes: ERR2221329.contigs.RAST.CDS.1516
   Rhea 18160; KEGG R00200; MetaNetX MNXR103371

25. L-Lactate Dehydrogenase, EC 1.1.1.27
   L-lactate + NAD+ <=> H+ + NADH + Pyruvate  (cytosol)
   Genes: ERR2221329.contigs.RAST.CDS.1302 or ERR2221329.contigs.RAST.CDS.2882 or ERR2221329.contigs.RAST.CDS.2883 or ERR2221329.contigs.RAST.CDS.278
   Rhea 23447; KEGG R00703; MetaNetX MNXR101040

26. Pyruvate,phosphate dikinase., EC 2.7.9.1
   ATP + phosphate + Pyruvate => AMP + H+ + Phosphoenolpyruvate + Diphosphate  (cytosol)
   Genes: ERR2221329.contigs.RAST.CDS.1236
   MetaNetX MNXR4389

27. fructose-1-phosphate kinase, EC 2.7.1.56
   ATP + D-Fructose 1-phosphate => ADP + D-Fructose 1,6-bisphosphate + H+  (cytosol)
   Genes: ERR2221329.contigs.RAST.CDS.2729 and (ERR2221329.contigs.RAST.CDS.923 or ERR2221329.contigs.RAST.CDS.2729)
   MetaNetX MNXR2301

28. glucose-1-phosphate adenylyltransferase, EC 2.7.7.27
   ATP + D-Glucose 1-phosphate + H+ => ADP alpha-D-glucoside(2-) + Diphosphate  (cytosol)
   Genes: ERR2221329.contigs.RAST.CDS.1962 and ERR2221329.contigs.RAST.CDS.1963
   MetaNetX MNXR33815

29. ATPD-glucose 6-phosphotransferase, EC 2.7.1.1
   ATP + beta D-glucose => ADP + beta-D-glucose 6-phosphate + H+  (cytosol)
   Genes: ERR2221329.contigs.RAST.CDS.697
   MetaNetX MNXR5673

30. Phosphofructokinase, EC 2.7.1.11
   ATP + D-Tagatose 6-phosphate => ADP + H+ + D-Tagatose 1,6-biphosphate  (cytosol)
   Genes: ((ERR2221329.contigs.RAST.CDS.923 or ERR2221329.contigs.RAST.CDS.2729) and ERR2221329.contigs.RAST.CDS.2729) or ERR2221329.contigs.RAST.CDS.1515
   MetaNetX MNXR4173

31. Phosphoglycerate Mutase, EC 5.4.2.1, 5.4.2.11, 5.4.2.12
   D-Glycerate 2-phosphate <=> 3-Phospho-D-glycerate  (cytosol)
   Genes: ERR2221329.contigs.RAST.CDS.1724 or ERR2221329.contigs.RAST.CDS.2358
   Rhea 15904; KEGG R01518; MetaNetX MNXR102547

Subsystem: Glycolysis/gluconeogenesis